Peptidoglycan biosynthesis in Schaalia turicensis
Subsystem of 131111.13 (emmamglass/PATHGENN), a genome-scale metabolic model of Schaalia turicensis. It holds 6 reactions and 9 genes.
The model file names no subsystems; reactions are grouped by the subsystem or pathway that their identifiers have in BiGG, VMH, KEGG or MetaCyc, so a group may be only a fragment of its pathway.
The model names genes by KEGG entries, such as cmv:CMUST_14245. These are probably homologs, not this organism's own genes.

- Bactoprenyl diphosphate + H2O -> Undecaprenylphosphate + Phosphate + 2 H+ in the cytosol. Undecaprenyl-diphosphate phosphohydrolase (EC 3.6.1.27), encoded by cmv:CMUST_14245 or avc:NCTC10951_01946 or avu:BK816_03940.
- UDPMurAc(oyl-L-Ala-D-gamma-Glu-L-Lys-D-Ala-D-Ala) + Undecaprenylphosphate <-> MurAc(oyl-L-Ala-D-gamma-Glu-L-Lys-D-Ala-D-Ala)-diphospho- undecaprenol + UMP in the cytosol. Udpmurac(Oyl-L-Ala-D-Gamma-Glu-L-Lys-D-Ala-D-Ala):Undecaprenyl-Phosphate Phospho-N-Acetylmuramoyl-Pentapeptide-Transferase (EC 2.7.8.13), encoded by soo:FBF35_06555.
- Undecaprenylphosphate + UDP-N-acetylmuramoyl-L-alanyl-D-glutamyl-6-carboxy-L-lysyl-D-alanyl- D-alanine <-> UMP + Undecaprenyl-diphospho-N-acetylmuramoyl-L-alanyl-D-glutamyl-meso-2-6-diaminopimeloyl-D-alanyl-D-alanine in the cytosol. Udp-N-Acetylmuramoyl-L-Alanyl-Gamma-D-Glutamyl-Meso-2,6-Diaminopimeloyl-D-Alanyl-D-Alanine:Undecaprenyl-Phosphate Phospho-N-Acetylmuramoyl-Pentapeptide-Transferase (EC 2.7.8.13), encoded by soo:FBF35_06555.
- Undecaprenyl-diphospho-N-acetylmuramoyl-L-alanyl-D-glutamyl-meso-2-6-diaminopimeloyl-D-alanyl-D-alanine + UDP-N-acetylglucosamine <-> Undecaprenyl-diphospho-N-acetylmuramoyl--N-acetylglucosamine-L-ala-D-glu-meso-2-6-diaminopimeloyl-D-ala-D-ala + UDP in the cytosol. Udp-N-Acetyl-D-Glucosamine:Undecaprenyl-Diphospho-N-Acetylmuramoyl-L-Alanyl-Gamma-D-Glutamyl-Meso-2,6-Diaminopimeloyl-D-Alanyl-D-Alanine 4-Beta-N-Acetylglucosaminlytransferase (EC 2.4.1.227), encoded by soo:FBF35_06540 or lxy:O159_16300.
- MurAc(oyl-L-Ala-D-gamma-Glu-L-Lys-D-Ala-D-Ala)-diphospho- undecaprenol + UDP-N-acetylglucosamine <-> Undecaprenyl-diphospho-N-acetylmuramoyl-(N-acetylglucosamine)-L-alanyl-gamma-D-glutamyl-L-lysyl-D-alanyl-D-alanine + UDP in the cytosol. Udp-N-Acetyl-D-Glucosamine:N-Acetyl-Alpha-D-Muramyl(Oyl-L-Ala-Gamma-D-Glu-L-Lys-D-Ala-D-Ala)-Diphosphoundecaprenol 4-Beta-N-Acetylglucosaminlytransferase (EC 2.4.1.227), encoded by soo:FBF35_06540 or lxy:O159_16300.
- UDP-N-acetylmuramoyl-L-alanyl-D-glutamyl-L-lysine + ATP + Ala-Ala <-> UDP-N-acetylmuramoyl-L-alanyl-D-glutamyl-L-lysyl-D-alanyl-D-alanine + ADP + Phosphate + H+ in the cytosol. Udp-N-Acetylmuramoyl-L-Alanyl-D-Glutamyl-L-Lysine:Alanyl-D-Alanine Ligase (Adp-Forming) (EC 6.3.2.10), encoded by hmo:HM1_1592 or net:Neut_0907 or soo:FBF35_06560.